# Nitrotoluene degradation - Cronobacter universalis
KEGG pathway cui00633
Organism: Cronobacter universalis (Prokaryotes > Bacteria > Enterobacteria > Cronobacter)
The steps and any description are KEGG's general ones. This genome's genes are matched to them by orthology.
Class: Metabolism > Xenobiotics biodegradation and metabolism

## Reactions
- Trinitrotoluene => 4-Hydroxylamino-2,6-dinitrotoluene. Trinitrotoluene + 2 NADPH + 2 H+ <=> 4-Hydroxylamino-2,6-dinitrotoluene + 2 NADP+ + H2O (R08014, EC 1.-.-.-). Catalysed by nitroreductase: AFK65_06730; nitroreductase / dihydropteridine reductase: AFK65_09925; N-ethylmaleimide reductase: AFK65_08945.
- Trinitrotoluene => 4-Hydroxylamino-2,6-dinitrotoluene. Trinitrotoluene + 2 NADH + 2 H+ <=> 4-Hydroxylamino-2,6-dinitrotoluene + 2 NAD+ + H2O (R08017, EC 1.-.-.-). Catalysed by nitroreductase: AFK65_06730; nitroreductase / dihydropteridine reductase: AFK65_09925; N-ethylmaleimide reductase: AFK65_08945.
- Trinitrotoluene => 2-Hydroxylamino-4,6-dinitrotoluene. Trinitrotoluene + 2 NADH + 2 H+ <=> 2-Hydroxylamino-4,6-dinitrotoluene + 2 NAD+ + H2O (R08042, EC 1.-.-.-). Catalysed by nitroreductase: AFK65_06730; nitroreductase / dihydropteridine reductase: AFK65_09925; N-ethylmaleimide reductase: AFK65_08945.

## Compounds on the reference map, across all species
4-Cresol; (S)-Methylmalonate semialdehyde; 2,4-Dinitrotoluene; 2,4-Diaminotoluene; Trinitrotoluene; 4-Hydroxylamino-2,6-dinitrotoluene; 2-Hydroxylamino-4,6-dinitrotoluene; 4-Amino-2,6-dinitrotoluene; 2-Amino-4,6-dinitrotoluene; 2,4-Diamino-6-nitrotoluene; 2,6-Diamino-4-nitrotoluene; 2-Amino-4-nitrotoluene; 2,4-Diamino-6-hydroxylaminotoluene; 2,4,6-Triaminotoluene; 2,4,6-Trihydroxytoluene; 2,4-Dihydroxylamino-6-nitrotoluene; 4-Amino-2-hydroxylamino-6-nitrotoluene; 4,4',6,6'-Tetranitro-2,2'-azoxytoluene; 2,4',6,6'-Tetranitro-2',4-azoxytoluene; 2,2',6,6'-Tetranitro-4,4'-azoxytoluene; 2-Amino-5-hydroxyl-4-hydroxylamino-6-nitrotoluene; 4-Acetamido-2-amino-6-nitrotoluene; 4-Methyl-5-nitrocatechol; 2-Hydroxy-5-methylquinone; 2,4,5-Trihydroxytoluene; cis,cis-2,4-Dihydroxy-5-methyl-6-oxo-2,4-hexadienoate; 4-Amino-2-nitrotoluene

## Related pathways
- Valine, leucine and isoleucine degradation; Toluene degradation
